L-lysine degradation via saccharopine pathway in Verticillium longisporum

Class: Amino-acid degradation. Proteins placed by automatic annotation (unreviewed entries).

Other members. Genes: BN1708_015924 (A0A0G4MAK4), BN1708_001424 (A0A0G4MT19)
